# Irf6
Organism: Mus musculus (translated from human by orthology)
Evidence: text mining, prediction, high-throughput screens or automatic expansion of pathway diagrams; not curated as such by hand
Identifier: P97431
Protein name: Interferon regulatory factor 6

Text-mined or predicted regulation:
1. Ripk4 (Receptor-interacting serine/threonine-protein kinase 4) acts on Irf6 [REACH; PMID 29706531]
2. Irf6 (Interferon regulatory factor 6) induces transcription of Irf6 [ExTRI; PMID 21807998, 8634141, 9224621]
3. Cebpb (CCAAT/enhancer-binding protein beta) induces transcription of Irf6 [ExTRI; PMID 18836445]
4. Transcription factors without a cited paper, each regulates transcription of Irf6: Ctcf, E2f4, Esr1, Ets1, Fos, Gata3, Hnf4a [PAZAR, DoRothEA confidence D]; Ebf1, Ep300, Mef2a, Pax5 [ENCODE-distal]; Snai2 [ReMap, DoRothEA confidence D]; Tfap2c [ARACNe-GTEx, PAZAR, DoRothEA confidence D]